IMP biosynthesis via de novo pathway in Opisthorchis viverrini

Class: Purine metabolism. Proteins placed by automatic annotation (unreviewed entries).

Sub-pathway: 5-amino-1-(5-phospho-D-ribosyl)imidazole-4-carboxamide from 5-amino-1-(5-phospho-D-ribosyl)imidazole-4-carboxylate
Step 2 of 2: adenylosuccinate lyase (EC 4.3.2.2). Genes: X801_04728 (A0A1S8WYD3)
  (2S)-2-[5-amino-1-(5-phospho-beta-D-ribosyl)imidazole-4-carboxamido]succinate = 5-amino-1-(5-phospho-beta-D-ribosyl)imidazole-4-carboxamide + fumarate [RHEA:23920]
  N(6)-(1,2-dicarboxyethyl)-AMP = fumarate + AMP [RHEA:16853]
